Organism: Ostreococcus lucimarinus
Source: OlucimarinusCyc enzyme list, placed on PMN pathways by enzyme name (computationally predicted pathway/genome database)

Reactions in order:
1. 1,2-dipalmitoyl-phosphatidylcholine + H2O => 1-16:0-2-lysophosphatidylcholine + palmitate + H+ (EC 3.1.1.4)
   no enzyme is linked to this step in the database
   follows step 2
2. 1-16:0-2-lysophosphatidylcholine + palmitoyl-CoA <=> 1,2-dipalmitoyl-phosphatidylcholine + coenzyme A (EC 2.3.1.23)
   no enzyme is linked to this step in the database
   follows step 3
3. a phosphatidylcholine + a 1,2-diacyl-sn-glycerol => a triacyl-sn-glycerol + a 2-lysophosphatidylcholine (EC 2.3.1.158)
   enzyme: Phospholipid:diacylglycerol acyltransferase, encoded by GWEUK.9.94.1

Genes (1): GWEUK.9.94.1

The pathway described above is: phospholipid remodeling (phosphatidylcholine, yeast)

Identifier: PWY-7416
Pathway class: Phosphatidylcholine Biosynthesis
Linked pathways: 1,2-dipalmitoyl-phosphatidylcholine -> phosphatidylcholine biosynthesis V
Evidence in the reference record: experimental
References: PMID 22345606, 14321173, 31173, 14413818, 17726007, 16339082, 22090344, 19608739, 7871882, 16135509, 16267052, 20332534, 9930410, 15588229

Summary (from the reference record of this pathway):
The homeostasis of glycerophospholipids constitutes an indispensable element for buildup, maintenance and component dynamics of cell membranes in all organisms. The many different phospholipid molecular species found in yeast basically vary in their composition of fatty acids esterified to the sn-1 and sn-2 position of a phosphorylated glycerol and a head group which can either be a choline, ethanolamine, L-serine, myo-inositol or the one phospholipid without a head group, i.e. phosphatidate (for example 1-18:1-2-18:1-phosphatidylethanolamine) [PMID 14321173, 22345606]. After the de novo synthesis of phospholipids in the Kennedy pathway (see diacylglycerol and triacylglycerol biosynthesis, phosphatidylcholine biosynthesis I) glycerophospholipids can be degraded (see triacylglycerol degradation, phospholipids degradation) and remodeled (this pathway; see also phospholipid remodeling (phosphatidylethanolamine) and phospholipid remodeling (phosphatidate)). The latter has been proposed by William E.M. Lands [PMID 14413818] who describes in the eponymous 'Lands cycle' a de-acylation-re-acylation process of phospholipids typically characterized by saturated acyl chains at the sn-1 and unsaturated acyl chains at the sn-2 position [PMID 7871882].

This remodeling process starts with the de-acylation at the sn-2 position of phospholipids catalyzed by phospholipases (e.g. phospholipase A2) generating the corresponding lyso-phospholipids. The resulting lyso-phospholipids represent the substrates for acyl-CoA dependent lyso-phospholipid acyltransferases or phospholipid transacylases which can re-acylate the sn-2 position. Generally, the Lands cycle constitutes an exchange of fatty acids at the sn-2 position which is an substantial factor in the maintenance of the homeostasis of phospholipids [PMID 17010666]. This de- and re-acylation process translates into many physiological functions, for example increasing membrane fluidity through a higher percentage of unsaturated acyl chains, re-esterification of exogenous lyso-phospholipids [PMID 17726007], buffering excess toxic fatty acids [PMID 22090344, 19608739] and maintenance of the intrinsic membrane curvature necessary to preserve membrane integrity [PMID 16339082, 31173].

In the phosphatidylcholine remodeling pathway the de-acylation of 1,2-dipalmitoyl-phosphatidylcholine is catalyzed by the phospholipase A2 activity of the triacylglycerol lipase TGL4p [PMID 16135509, 16267052, 20332534] whereas the re-acylation of 1-16:0-2-lysophosphatidylcholine is carried out by the acyl-CoA dependent lyso-phosphatidylcholine acyltransferase (TAZ1p) [PMID 9930410, 15588229]. Phosphatidylcholine (PC) is a very dominant phospholipid species in membranes of most eukaryotic organisms [PMID 17010666] and as such its homeostasis must be under a very tight control to ensure the proper functioning of cell membranes [PMID 16339082].
